Tetrahydrofolate biosynthesis in Streptomyces indicus

Class: Cofactor biosynthesis. Proteins placed by automatic annotation (unreviewed entries).

Sub-pathway: 2-amino-4-hydroxy-6-hydroxymethyl-7,8-dihydropteridine diphosphate from 7,8-dihydroneopterin triphosphate
Step 3 of 4: dihydroneopterin aldolase (EC 4.1.2.25). Genes: SAMN05421806_107235 (A0A1G9BTK1)
  7,8-dihydroneopterin = 6-hydroxymethyl-7,8-dihydropterin + glycolaldehyde [RHEA:10540]
Step 4 of 4: 2-amino-4-hydroxy-6-hydroxymethyldihydropteridine diphosphokinase (EC 2.7.6.3). Genes: SAMN05421806_107236 (A0A1G9BUH6)
  6-hydroxymethyl-7,8-dihydropterin + ATP = (7,8-dihydropterin-6-yl)methyl diphosphate + AMP + H(+) [RHEA:11412]

Sub-pathway: 7,8-dihydrofolate from 2-amino-4-hydroxy-6-hydroxymethyl-7,8-dihydropteridine diphosphate and 4-aminobenzoate
Step 1 of 2: dihydropteroate synthase (EC 2.5.1.15). Genes: SAMN05421806_107230 (A0A1G9BT57)
  (7,8-dihydropterin-6-yl)methyl diphosphate + 4-aminobenzoate = 7,8-dihydropteroate + diphosphate [RHEA:19949]

Sub-pathway: 5,6,7,8-tetrahydrofolate from 7,8-dihydrofolate
Step 1 of 1: dihydrofolate reductase (EC 1.5.1.3). Genes: SAMN05421806_101188 (A0A1G8TCP6)
  (6S)-5,6,7,8-tetrahydrofolate + NADP(+) = 7,8-dihydrofolate + NADPH + H(+) [RHEA:15009]

Not placed at a step:
Other members. Genes: SAMN05421806_114122 (A0A1G9FXJ3)
